Amino Acid Metabolism in Algoriphagus machipongonensis PR1
Subsystem of EMBL GEMs Algoriphagus machipongonensis PR1, a genome-scale metabolic model of Algoriphagus machipongonensis PR1. It holds 4 reactions and 4 genes.
The model file names no subsystems; reactions are grouped by the subsystem or pathway that their identifiers have in BiGG, VMH, KEGG or MetaCyc, so a group may be only a fragment of its pathway.

1. L-alanine dehydrogenase, EC 1.4.1.1
   L-Alanine + H2O + NAD+ → H+ + NADH + Ammonium + Pyruvate  (cytosol)
   Genes: WP_008201320.1

2. PUTA3, EC 1.2.1.88
   L-Glutamate 5-semialdehyde + H2O + NAD+ → L-Glutamate + 2 H+ + NADH  (cytosol)
   Genes: WP_008201929.1

3. Ornithine transacetylase, EC 2.3.1.35
   N2-Acetyl-L-ornithine + L-Glutamate ⇌ N-Acetyl-L-glutamate + Ornithine  (cytosol)
   Genes: WP_008198458.1 or WP_008203135.1

4. Phosphoserine:homoserine phosphotransferase
   L-Homoserine + O-Phospho-L-serine → O-Phospho-L-homoserine + L-Serine  (cytosol)